EMBL GEMs Natranaerobius trueperi DSM 18760, a genome-scale metabolic model of Natranaerobius trueperi DSM 18760: subsystems with one or two reactions
The model file names no subsystems; reactions are grouped by the subsystem or pathway that their identifiers have in BiGG, VMH, KEGG or MetaCyc, so a group may be only a fragment of its pathway.

Urea cycle and metabolism of amino groups
1. 4-Aminobutyraldehyde:NAD+ oxidoreductase (4ABUTD), EC 1.2.1.3
   4-Aminobutanal + H2O + NADP+ -> 4-Aminobutanoate + 2 H+ + NADPH  (cytosol)

Lipids
1. Acetyl CoA C acyltransferase  decanoyl CoA (ACACT5r_1), EC 2.3.1.16
   Acetyl-CoA + Decanoyl CoA <-> 3-Oxododecanoyl-CoA + CoA  (cytosol)
2. Acyl CoA dehydrogenase  decanoyl CoA (ACOAD4_1), EC 1.1.1, 1.3.99.3
   NAD+ + Decanoyl CoA <-> Trans-Dec-2-enoyl-CoA + H+ + NADH  (cytosol)
   Genes: WP_089023207.1

Aminosugars metabolism
1. Phosphoacetylglucosamine mutase (ACGAMPM), EC 5.4.2.3
   N-Acetyl-D-glucosamine 6-phosphate <-> N-Acetyl-D-glucosamine 1-phosphate  (cytosol)
   Genes: WP_089022777.1

Fatty Acid Degradation
1. Acyl-CoA dehydrogenase (butanoyl-CoA) (ACOAD1), EC 1.3.99.2
   Crotonoyl-CoA + H+ + NADH -> Butanoyl-CoA + NAD+  (cytosol)
   Genes: WP_089023207.1
2. Acyl-CoA dehydrogenase (hexanoyl-CoA) (ACOAD2), EC 1.3.1.44
   H+ + Trans-Hex-2-enoyl-CoA + NADH -> Hexanoyl-CoA (n-C6:0CoA) + NAD+  (cytosol)
   Genes: WP_089023207.1

Nucleotides
1. Adenylate kinase (d form) (ADKd)
   DAMP + DATP <-> 2 DADP  (cytosol)
   Genes: WP_089022800.1

Thiamine metabolism
1. 4 amino 5 hydroxymethyl 2 methylpyrimidine synthetase (AHMMPS)
   5-amino-1-(5-phospho-D-ribosyl)imidazole + 2 H+ -> 4-Amino-5-hydroxymethyl-2-methylpyrimidine + Glycolaldehyde + Phosphate  (cytosol)
2. Thiaminase (TMN), EC 3.5.99.2
   H2O + Thiamin -> 4-Amino-5-hydroxymethyl-2-methylpyrimidine + 4-Methyl-5-(2-hydroxyethyl)-thiazole + H+  (cytosol)
   Genes: WP_089024621.1

IMP Biosynthesis
1. Phosphoribosylaminoimidazole carboxylase (AIRCr), EC 4.1.1.21
   5-amino-1-(5-phospho-D-ribosyl)imidazole + CO2 <-> 5-amino-1-(5-phospho-D-ribosyl)imidazole-4-carboxylate + H+  (cytosol)
   Genes: WP_089022550.1 or (WP_089022550.1 and WP_089022551.1)

Amino Acid Metabolism
1. L-alanine dehydrogenase (ALAD_L), EC 1.4.1.1
   L-Alanine + H2O + NAD+ -> H+ + NADH + Ammonium + Pyruvate  (cytosol)
   Genes: WP_089023280.1
2. Ornithine transacetylase (ORNTAC), EC 2.3.1.35
   N2-Acetyl-L-ornithine + L-Glutamate <-> N-Acetyl-L-glutamate + Ornithine  (cytosol)
   Genes: WP_089022461.1

Stickland Reaction
1. D-alanine transaminase (ALATA_D), EC 2.6.1.21
   2-Oxoglutarate + D-Alanine <-> D-Glutamate + Pyruvate  (cytosol)
   Genes: WP_089022987.1

Glycerolipid metabolism
1. Alcohol dehydrogenase  glycerol  NADP (ALCD19y), EC 1.1.1.72
   D-Glyceraldehyde + H+ + NADPH -> Glycerol + NADP+  (cytosol)
   Genes: WP_089023533.1
2. Dihydroxyacetone kinase (DHAK), EC 2.7.1.29
   ATP + Dihydroxyacetone -> ADP + Dihydroxyacetone phosphate + H+  (cytosol)
   Genes: WP_089022584.1

Alternate Carbon and Nitrogen source, Amines and Polyamines Metabolism
1. Betaine-aldehyde dehydrogenase (BETALDHy), EC 1.2.1.8
   Betaine aldehyde + H2O + NADP+ -> Glycine betaine + 2 H+ + NADPH  (cytosol)

Aromatic Compound degradation
1. Benzoylsuccinyl-CoA thiolase (BSCT)
   CoA + 4 H+ + O-Succinylbenzoyl-CoA <-> Succinyl-CoA + Benzoyl-CoA  (cytosol)
2. Succinyl:benzoate CoA transferase (SUCBZT1)
   4 H+ + Succinyl-CoA + Benzoate <-> Succinate + Benzoyl-CoA  (cytosol)

Other function
1. Choline dehydrogenase  FAD dependent (CHOLD2), EC 1.1.99.1
   Choline + FAD -> Betaine aldehyde + FADH2  (cytosol)
   Genes: WP_089023776.1

cyanophycin metabolism
1. Cyanophycinase (CYPHYC)
   2 H2O + Cyanophycin (multi-Larginyl-poli [L--aspartic acid]) polimer (n+2) -> L-Arginine + L-Aspartate + Cyanophycin (multi-Larginyl-poli [L--aspartic acid]) polimer (n)  (cytosol)
   Genes: WP_089023670.1
2. Cyanophycin sinthetase (CYPHYS)
   L-Arginine + L-Aspartate + 2 ATP + Cyanophycin (multi-Larginyl-poli [L--aspartic acid]) polimer (n) -> 2 ADP + 2 H+ + 2 Phosphate + Cyanophycin (multi-Larginyl-poli [L--aspartic acid]) polimer (n+2)  (cytosol)
   Genes: WP_089023671.1

Pyrimidine metabolism
1. DCMP deaminase (DCMPDA), EC 3.5.4.12
   DCMP + H+ + H2O <-> DUMP + Ammonium  (cytosol)
   Genes: WP_089022663.1
2. Pyrimidine-nucleoside phosphorylase (cytosine) (PYNP1), EC 2.4.2.2
   Cytosine + Alpha-D-Ribose 1-phosphate -> Cytidine + Phosphate  (cytosol)
   Genes: WP_089023276.1

Tetrahydrobiopterin
1. 6,7-dihydropteridine reductase (DHPR), EC 1.5.1.34
   H+ + NADH + 6,7-Dihydrobiopterin -> NAD+ + Tetrahydrobiopterin  (cytosol)

Polyprenyl Metabolism
1. Decaprenyl synthase (DPPS), EC 2.5.1.91
   Farnesyl diphosphate + 7 Isopentenyl diphosphate -> 7 Diphosphate + All trans Decaprenyl diphosphate  (cytosol)
2. Undecaprenyl-diphosphate synthase (UDPDPS)
   Isopentenyl diphosphate + All trans Decaprenyl diphosphate -> Diphosphate + Undecaprenyl diphosphate  (cytosol)
   Genes: WP_089023050.1

Fatty acid synthesis
1. Fatty acid biosynthesis (n-C20:0) (FASC200ACP)
   3 H+ + Malonyl-[acyl-carrier protein] + 2 NADPH + Octadecanoyl-ACP (n-C18:0ACP) -> Acyl carrier protein + CO2 + H2O + 2 NADP+ + Eicosanoyl-ACP (n-C20:0)  (cytosol)

Fructose and mannose metabolism
1. D Fructose 1 phosphate D glyceraldehyde 3 phosphate lyase (FBA2), EC 4.1.2.13
   D-Fructose 1-phosphate <-> Dihydroxyacetone phosphate + D-Glyceraldehyde  (cytosol)
   Genes: WP_089022644.1

Methane metabolism
1. Formate dehydrogenase (FDH), EC 1.2.1.2
   Formate + NAD+ -> CO2 + NADH  (cytosol)
   Genes: WP_089022306.1 and WP_089024270.1

Wood Ljungadhl Pathway
1. Formate Dehydrogenase(Ferredoxin dependent) (FDH7)
   CO2 + H+ + Ferredoxin (reduced form 4:2) -> Formate + Ferredoxin (oxidized form 4:2)  (cytosol)
   Genes: WP_089023572.1 or WP_089024025.1

Sulfur metabolism
1. FMNH2 dependent monooxygenase (FDMOtau)
   Reduced FMN + O2 + Taurine -> Aminoacetaldehyde + FMN + H+ + H2O + Sulfite  (cytosol)
2. Thiosulfate Reductase (TSULR3e), EC 2.8.1.3
   2 Reduced glutathione + Thiosulfate <-> Oxidized glutathione + Hydrogen sulfide + Sulfite  (cytosol)

Citric Acid Cycle
1. Fumarase (FUM), EC 4.2.1.2
   Fumarate + H2O <-> L-Malate  (cytosol)
   Genes: WP_089023851.1 and WP_089023889.1
2. Malate dehydrogenase (MDH), EC 1.1.1.37
   L-Malate + NAD+ <-> H+ + NADH + Oxaloacetate  (cytosol)
   Genes: WP_089023629.1

Galactose metabolism
1. Beta-glucuronidase (tryptophanyl) (GLCAASE3)
   H2O + Tryptophanyl-beta-D-glucuronide -> D-Glucuronate + H+ + L-Tryptophan  (cytosol)
2. Glucuronosyltransferase (tryptophanyl) (GLCURT)
   L-Tryptophan + UDP-D-glucuronate <-> UDP + Tryptophanyl-beta-D-glucuronide  (cytosol)

Putative Transporters
1. 4-aminobutyrate/glutamate antiport (GLUABUTt7)
   4-Aminobutanoate [cytosol] + L-Glutamate [extracellular space] <-> L-Glutamate [cytosol] + 4-Aminobutanoate [extracellular space]

Glyoxylate Metabolism
1. Glycerate kinase (GLYCK), EC 2.7.1.31
   ATP + (R)-Glycerate -> 3-Phospho-D-glycerate + ADP + H+  (cytosol)
   Genes: WP_089024398.1

Methylglyoxal Metabolism
1. Hydroxyacylglutathione hydrolase (GLYOX), EC 3.1.2.6
   H2O + (R)-S-Lactoylglutathione -> Reduced glutathione + H+ + D-Lactate  (cytosol)
   Genes: WP_089023737.1 or WP_089024397.1
2. Methylglyoxal synthase (MGSA), EC 4.2.3.3
   Dihydroxyacetone phosphate -> Methylglyoxal + Phosphate  (cytosol)
   Genes: WP_089022576.1 or WP_089023754.1 (can also be spontaneous)

Calvin cycle/Pentose phosphate pathway
1. Glyoxalase I; Ni-dependent (GLYOX_1), EC 4.4.1.5
   (R)-S-Lactoylglutathione <-> Reduced glutathione + Methylglyoxal  (cytosol)

Channel-type facilitator
1. Potassium transport out via proton antiport (Kt3r)
   Potassium [cytosol] + H+ [extracellular space] -> H+ [cytosol] + Potassium [extracellular space]
   Genes: WP_089023364.1 or WP_089023365.1 or WP_089023369.1 or WP_089023370.1 or WP_089024031.1

Oxidative Phosphorylation
1. L-Lactate dehydrogenase (ubiquinone) (L_LACD2), EC 1.1.2.3
   L-Lactate + Ubiquinone-8 -> Pyruvate + Ubiquinol-8  (cytosol)
   Genes: WP_089023557.1
2. Thioredoxin reductase (NADPH) (TRDR), EC 1.8.1.9
   H+ + NADPH + Oxidized thioredoxin -> NADP+ + Reduced thioredoxin  (cytosol)
   Genes: WP_089022527.1 or WP_089023408.1

Valine, leucine, and isoleucine metabolism
1. L leucine dehydrogenase (LLEUDr), EC 1.4.1.9
   H2O + L-Leucine + NAD+ <-> 4-Methyl-2-oxopentanoate + H+ + NADH + Ammonium  (cytosol)
   Genes: WP_089023291.1
2. Valine dehydrogenase (VALDHr), EC 1.4.1.23, 1.4.1.9
   H2O + NAD+ + L-Valine <-> 3-Methyl-2-oxobutanoate + H+ + NADH + Ammonium  (cytosol)
   Genes: WP_089023291.1

1 2 Propanediol Catabolism
1. Methylmalonate-semialdehyde dehydrogenase (propanol) (MMSAD2), EC 1.2.1.87
   CoA + NAD+ + Propanal <-> H+ + NADH + Propanoyl-CoA  (cytosol)

Nicotinate and nicotinamide metabolism
1. NAPRTase (NAPRT), EC 2.4.2.11
   H+ + Nicotinate + 5-Phospho-alpha-D-ribose 1-diphosphate -> Nicotinate D-ribonucleotide + Diphosphate  (cytosol)
   Genes: WP_089023669.1

Biomass and maintenance functions
1. Nucleoside-triphosphatase (ATP) (NTP1), EC 3.6.4.9
   ATP + H2O -> ADP + H+ + Phosphate  (cytosol)
   Genes: WP_089023149.1 or WP_089024015.1 or WP_089024159.1
2. ATP maintenance requirement (ATPM), EC 3.6.1.15, 3.6.1.3, 3.6.1.5
   ATP + H2O -> ADP + H+ + Phosphate  (cytosol)
   Genes: none (spontaneous)

Folate biosynthesis
1. PABB, EC 2.6.1.85
   Chorismate + Ammonium -> 4-amino-4-deoxychorismate + H2O  (cytosol)

Homogentisate Pathway
1. L-Phenylalanine,tetrahydrobiopterin:oxygen oxidoreductase (4-hydroxylating) Phenylalanine, tyrosine and tryptophan biosynthesis EC:1.14.16.1 (PHETHPTOX)
   O2 + L-Phenylalanine + Tetrahydrobiopterin -> H2O + L-Tyrosine + 6,7-Dihydrobiopterin  (cytosol)

Propanoate metabolism
1. Propionyl-CoA carboxylase (PPCOAC), EC 6.4.1.3
   ATP + Bicarbonate + Propanoyl-CoA -> ADP + H+ + (S)-Methylmalonyl-CoA + Phosphate  (cytosol)
   Genes: WP_089024197.1 and WP_089024199.1

Nucleotides and nucleic acids
1. Phosphoribosylformylglycinamidine synthase (PRFGS_1), EC 6.3.5.3
   ATP + N2-Formyl-N1-(5-phospho-D-ribosyl)glycinamide + L-Glutamine + H2O -> ADP + 2-(Formamido)-N1-(5-phospho-D-ribosyl)acetamidine + L-Glutamate + 2 H+ + Phosphate  (cytosol)
   Genes: WP_089022545.1 and WP_089022546.1 and WP_089022547.1
2. Phosphoribosylaminoimidazole synthetase (PRAIS_1), EC 6.3.3.1
   ATP + 2-(Formamido)-N1-(5-phospho-D-ribosyl)acetamidine -> ADP + 5-amino-1-(5-phospho-D-ribosyl)imidazole + H+ + Phosphate  (cytosol)
   Genes: WP_089022544.1

Raffinose Metabolism
1. Raffinose hydrolyzing enzyme (RAFH), EC 3.2.1.26
   H2O + Raffinose -> D-Fructose + Melibiose  (cytosol)
   Genes: WP_089024319.1

Glycogen and sucrose metabolism
1. Sucrose phosphate synthase (SPS), EC 2.4.1.14
   D-Fructose 6-phosphate + UDPglucose -> H+ + Sucrose 6-phosphate + UDP  (cytosol)

Alanine, aspartate and glutamate metabolism
1. Serine-pyruvate aminotransferase (SPTc), EC 2.6.1.51
   Pyruvate + L-Serine <-> L-Alanine + Hydroxypyruvate  (cytosol)
   Genes: WP_089022898.1

Glyoxylate and dicarboxylate metabolism
1. Serine-glyoxilate aminotransferase (SPT_syn), EC 2.6.1.45
   Glyoxylate + L-Serine <-> Glycine + Hydroxypyruvate  (cytosol)
   Genes: WP_089022898.1

Oxidoreduction of electron transfer metabolites
1. Succinyl-coA reductase (NADPH) (SSCOARy), EC 1.2.1.76
   H+ + NADPH + Succinyl-CoA <-> CoA + NADP+ + Succinic semialdehyde  (cytosol)

FUM transport
1. Succinate:fumarate antiporter (SUCFUMt)
   Succinate [cytosol] + Fumarate [extracellular space] <-> Fumarate [cytosol] + Succinate [extracellular space]
   Genes: WP_089022909.1 or WP_089022910.1

SUC transport
1. Sucrose transport in via ABC transport (SUCRabc)
   ATP [cytosol] + H2O [cytosol] + Sucrose [extracellular space] -> ADP [cytosol] + H+ [cytosol] + Phosphate [cytosol] + Sucrose [cytosol]

Tryptophan metabolism
1. Tryptophan transaminase (TRPTA), EC 2.6.1.27
   2-Oxoglutarate + L-Tryptophan <-> L-Glutamate + Indolepyruvate  (cytosol)
   Genes: WP_089022435.1

Aminosugar metabolism
1. UDP-N-acetyl-D-glucosamine 2-epimerase (Hydrolysis) (UAG2EMA), EC 5.1.3.7
   H2O + UDP-N-acetyl-D-glucosamine -> N-Acetyl-D-mannosamine + H+ + UDP  (cytosol)
   Genes: WP_089022664.1